Organism: Carica papaya
Source: PapayaCyc enzyme list, placed on PMN pathways by enzyme name (computationally predicted pathway/genome database)

Reaction steps:
1. UDP-α-D-glucose + cellulose => cellulose + UDP (EC 2.4.1.12)
   enzyme: cellulose synthase, encoded by EVM.TU.SUPERCONTIG_27.221, EVM.TU.SUPERCONTIG_27.222, EVM.TU.SUPERCONTIG_36.82, EVM.TU.SUPERCONTIG_44.105, EVM.TU.SUPERCONTIG_46.178, EVM.TU.SUPERCONTIG_46.179, EVM.TU.SUPERCONTIG_49.102, EVM.TU.SUPERCONTIG_5185.1, EVM.TU.SUPERCONTIG_10.104, evm.TU.contig_29394.1, EVM.TU.SUPERCONTIG_115.8, EVM.TU.SUPERCONTIG_12.121, evm.TU.contig_40896, EVM.TU.SUPERCONTIG_7.99, EVM.TU.SUPERCONTIG_72.37, EVM.TU.SUPERCONTIG_15.5, EVM.TU.SUPERCONTIG_165.53

Genes (17): EVM.TU.SUPERCONTIG_27.221, EVM.TU.SUPERCONTIG_27.222, EVM.TU.SUPERCONTIG_36.82, EVM.TU.SUPERCONTIG_44.105, EVM.TU.SUPERCONTIG_46.178, EVM.TU.SUPERCONTIG_46.179, EVM.TU.SUPERCONTIG_49.102, EVM.TU.SUPERCONTIG_5185.1, EVM.TU.SUPERCONTIG_10.104, evm.TU.contig_29394.1, EVM.TU.SUPERCONTIG_115.8, EVM.TU.SUPERCONTIG_12.121, evm.TU.contig_40896, EVM.TU.SUPERCONTIG_7.99, EVM.TU.SUPERCONTIG_72.37, EVM.TU.SUPERCONTIG_15.5, EVM.TU.SUPERCONTIG_165.53

Pathway name: cellulose biosynthesis

Identifier: PWY-1001
Pathway class: Primary Cell Wall; Polysaccharide Biosynthesis; Secondary Cell Wall
Evidence in the reference record: experimental

Summary (from the reference record of this pathway):
Cellulose is present universally in the cell walls of plants. It accounts for about 20% (by weight) of the primary cell walls and about 50% of the secondary cell walls. The primary structure of cellulose is a linear array of D-glucose joined by beta (1,4) glycosyl linkage. The biosynthesis of cellulose is catalyzed by the cellulose synthase enzyme complex which is visualized as rosettes located in the plasma membrane. It is proposed that each rosette is composed of six subunits, and each rosette subunit in turn is composed of 6 cellulose synthases. Each individual cellulose synthase catalyzes the formation of one glucan chain which then associates with neighbor chains of the same rosette to form cellulose microfibrils [PMID 12514238]. In Arabidopsis, at least six cellulose synthase genes were shown to be required in cellulose synthesis. CesA1, CesA3, and CesA6 are involved in cellulose biosynthesis in the primary walls. CesA4, CesA7, and CesA8 are involved in cellulose synthesis in the secondary walls. Mutant and mutant complementation analysis indicate that these isoforms of cellulose synthase are not functionally redundant. UDP-glucose channeled from sucrose degradation is the substrate for cellulose synthesis. It was hypothesized that cellulose synthesis needs a primer. Recent work in cotton has shown that sitosterol-beta-glucose can serve as a primer. UDP-glucose can be used to form sterol cellodextrins from sitosterol-beta-glucose, presumably catalyzed by a cellulose synthase [PMID 11778054]. In addition to cellulose synthase, endo-1,4-beta-glucanase is also required in cellulose biosynthesis. It is possibly involved in trimming off defective glucans from the growing microfibrils, or cleaving off the sitosterol-beta-glucose primer from the growing glucan chains [PMID 11351091].
